# Fatty acid degradation - Phaeobacter gallaeciensis DSM 26640
KEGG pathway pgd00071
Organism: Phaeobacter gallaeciensis DSM 26640 (Prokaryotes > Bacteria > Alphaproteobacteria > Phaeobacter)
Projected from a reference pathway through KEGG orthologs, so not all of it need apply to this organism.
Class: Metabolism > Lipid metabolism

beta-Oxidation (module M00087, complete in this genome):
1) Palmitoyl-CoA => trans-Hexadec-2-enoyl-CoA. Palmitoyl-CoA + FAD <=> trans-Hexadec-2-enoyl-CoA + FADH2 (R01279, EC 1.3.8.7). Catalysed by acyl-CoA dehydrogenase: Gal_02947, Gal_01047, Gal_02024, Gal_02200, Gal_03489.
2) trans-Hexadec-2-enoyl-CoA <=> (S)-3-Hydroxyhexadecanoyl-CoA. (S)-3-Hydroxyhexadecanoyl-CoA <=> trans-Hexadec-2-enoyl-CoA + H2O (R04738, EC 4.2.1.17). Catalysed by 3-hydroxyacyl-CoA dehydrogenase / enoyl-CoA hydratase / 3-hydroxybutyryl-CoA epimerase: Gal_02203.
3) (S)-3-Hydroxyhexadecanoyl-CoA <=> 3-Oxopalmitoyl-CoA. (S)-3-Hydroxyhexadecanoyl-CoA + NAD+ <=> 3-Oxopalmitoyl-CoA + NADH + H+ (R04737, EC 1.1.1.35). Catalysed by 3-hydroxyacyl-CoA dehydrogenase / enoyl-CoA hydratase / 3-hydroxybutyryl-CoA epimerase: Gal_02203; 3-hydroxyacyl-CoA dehydrogenase: Gal_03091.
4) 3-Oxopalmitoyl-CoA <=> Tetradecanoyl-CoA + Acetyl-CoA. Tetradecanoyl-CoA + Acetyl-CoA <=> CoA + 3-Oxopalmitoyl-CoA (R03991, EC 2.3.1.16). Catalysed by acetyl-CoA acyltransferase: Gal_03090.
5) Tetradecanoyl-CoA => trans-Tetradec-2-enoyl-CoA. Tetradecanoyl-CoA + FAD <=> trans-Tetradec-2-enoyl-CoA + FADH2 (R03990, EC 1.3.8.7). Catalysed by acyl-CoA dehydrogenase: Gal_02947, Gal_01047, Gal_02024, Gal_02200, Gal_03489.
6) trans-Tetradec-2-enoyl-CoA <=> (S)-3-Hydroxytetradecanoyl-CoA. (S)-3-Hydroxytetradecanoyl-CoA <=> trans-Tetradec-2-enoyl-CoA + H2O (R04740, EC 4.2.1.17). Catalysed by 3-hydroxyacyl-CoA dehydrogenase / enoyl-CoA hydratase / 3-hydroxybutyryl-CoA epimerase: Gal_02203.
7) (S)-3-Hydroxytetradecanoyl-CoA <=> 3-Oxotetradecanoyl-CoA. (S)-3-Hydroxytetradecanoyl-CoA + NAD+ <=> 3-Oxotetradecanoyl-CoA + NADH (R04739, EC 1.1.1.35). Catalysed by 3-hydroxyacyl-CoA dehydrogenase / enoyl-CoA hydratase / 3-hydroxybutyryl-CoA epimerase: Gal_02203; 3-hydroxyacyl-CoA dehydrogenase: Gal_03091.
8) 3-Oxotetradecanoyl-CoA <=> Lauroyl-CoA + Acetyl-CoA. Lauroyl-CoA + Acetyl-CoA <=> CoA + 3-Oxotetradecanoyl-CoA (R03858, EC 2.3.1.16). Catalysed by acetyl-CoA acyltransferase: Gal_03090.
9) Lauroyl-CoA => 2-trans-Dodecenoyl-CoA. Lauroyl-CoA + FAD <=> 2-trans-Dodecenoyl-CoA + FADH2 (R03857, EC 1.3.8.7). Catalysed by acyl-CoA dehydrogenase: Gal_02947, Gal_01047, Gal_02024, Gal_02200, Gal_03489.
10) 2-trans-Dodecenoyl-CoA <=> (S)-3-Hydroxydodecanoyl-CoA. (S)-3-Hydroxydodecanoyl-CoA <=> 2-trans-Dodecenoyl-CoA + H2O (R04170, EC 4.2.1.17). Catalysed by 3-hydroxyacyl-CoA dehydrogenase / enoyl-CoA hydratase / 3-hydroxybutyryl-CoA epimerase: Gal_02203.
11) (S)-3-Hydroxydodecanoyl-CoA <=> 3-Oxododecanoyl-CoA. (S)-3-Hydroxydodecanoyl-CoA + NAD+ <=> 3-Oxododecanoyl-CoA + NADH + H+ (R04741, EC 1.1.1.35). Catalysed by 3-hydroxyacyl-CoA dehydrogenase / enoyl-CoA hydratase / 3-hydroxybutyryl-CoA epimerase: Gal_02203; 3-hydroxyacyl-CoA dehydrogenase: Gal_03091.
12) 3-Oxododecanoyl-CoA <=> Decanoyl-CoA + Acetyl-CoA. Decanoyl-CoA + Acetyl-CoA <=> CoA + 3-Oxododecanoyl-CoA (R04742, EC 2.3.1.16). Catalysed by acetyl-CoA acyltransferase: Gal_03090.
13) Decanoyl-CoA => trans-Dec-2-enoyl-CoA. Decanoyl-CoA + FAD <=> trans-Dec-2-enoyl-CoA + FADH2 (R04754, EC 1.3.8.7). Catalysed by acyl-CoA dehydrogenase: Gal_02947, Gal_01047, Gal_02024, Gal_02200, Gal_03489.
14) trans-Dec-2-enoyl-CoA <=> (S)-Hydroxydecanoyl-CoA. (S)-Hydroxydecanoyl-CoA <=> trans-Dec-2-enoyl-CoA + H2O (R04744, EC 4.2.1.17). Catalysed by 3-hydroxyacyl-CoA dehydrogenase / enoyl-CoA hydratase / 3-hydroxybutyryl-CoA epimerase: Gal_02203.
15) (S)-Hydroxydecanoyl-CoA <=> 3-Oxodecanoyl-CoA. (S)-Hydroxydecanoyl-CoA + NAD+ <=> 3-Oxodecanoyl-CoA + NADH + H+ (R04743, EC 1.1.1.35). Catalysed by 3-hydroxyacyl-CoA dehydrogenase: Gal_03091.
16) 3-Oxodecanoyl-CoA <=> Octanoyl-CoA + Acetyl-CoA. Octanoyl-CoA + Acetyl-CoA <=> CoA + 3-Oxodecanoyl-CoA (R03778, EC 2.3.1.16). Catalysed by acetyl-CoA acyltransferase: Gal_03090.
17) Octanoyl-CoA => trans-Oct-2-enoyl-CoA. Octanoyl-CoA + FAD <=> trans-Oct-2-enoyl-CoA + FADH2 (R03777, EC 1.3.8.7). Catalysed by acyl-CoA dehydrogenase: Gal_02947, Gal_01047, Gal_02024, Gal_02200, Gal_03489.
18) trans-Oct-2-enoyl-CoA <=> (S)-3-Hydroxyoctanoyl-CoA. (S)-3-Hydroxyoctanoyl-CoA <=> trans-Oct-2-enoyl-CoA + H2O (R04746, EC 4.2.1.17). Catalysed by 3-hydroxyacyl-CoA dehydrogenase / enoyl-CoA hydratase / 3-hydroxybutyryl-CoA epimerase: Gal_02203.
19) (S)-3-Hydroxyoctanoyl-CoA <=> 3-Oxooctanoyl-CoA. (S)-3-Hydroxyoctanoyl-CoA + NAD+ <=> 3-Oxooctanoyl-CoA + NADH + H+ (R04745, EC 1.1.1.35). Catalysed by 3-hydroxyacyl-CoA dehydrogenase / enoyl-CoA hydratase / 3-hydroxybutyryl-CoA epimerase: Gal_02203; 3-hydroxyacyl-CoA dehydrogenase: Gal_03091.
20) 3-Oxooctanoyl-CoA <=> Hexanoyl-CoA + Acetyl-CoA. Hexanoyl-CoA + Acetyl-CoA <=> CoA + 3-Oxooctanoyl-CoA (R04747, EC 2.3.1.16). Catalysed by acetyl-CoA acyltransferase: Gal_03090.
21) Hexanoyl-CoA => trans-Hex-2-enoyl-CoA. Hexanoyl-CoA + FAD <=> trans-Hex-2-enoyl-CoA + FADH2 (R04751, EC 1.3.8.7). Catalysed by acyl-CoA dehydrogenase: Gal_02947, Gal_01047, Gal_02024, Gal_02200, Gal_03489.
22) trans-Hex-2-enoyl-CoA <=> (S)-Hydroxyhexanoyl-CoA. (S)-Hydroxyhexanoyl-CoA <=> trans-Hex-2-enoyl-CoA + H2O (R04749, EC 4.2.1.17). Catalysed by 3-hydroxyacyl-CoA dehydrogenase / enoyl-CoA hydratase / 3-hydroxybutyryl-CoA epimerase: Gal_02203.
23) (S)-Hydroxyhexanoyl-CoA <=> 3-Oxohexanoyl-CoA. (S)-Hydroxyhexanoyl-CoA + NAD+ <=> 3-Oxohexanoyl-CoA + NADH + H+ (R04748, EC 1.1.1.35). Catalysed by 3-hydroxyacyl-CoA dehydrogenase / enoyl-CoA hydratase / 3-hydroxybutyryl-CoA epimerase: Gal_02203; 3-hydroxyacyl-CoA dehydrogenase: Gal_03091.
24) 3-Oxohexanoyl-CoA <=> Butanoyl-CoA + Acetyl-CoA. Acetyl-CoA + Butanoyl-CoA <=> CoA + 3-Oxohexanoyl-CoA (R01177, EC 2.3.1.16, 2.3.1.9). Catalysed by acetyl-CoA C-acetyltransferase: Gal_03162, Gal_02202, Gal_03502, Gal_03377, Gal_03090.
25) Butanoyl-CoA => Crotonoyl-CoA. Butanoyl-CoA + FAD <=> FADH2 + Crotonoyl-CoA (R01175, EC 1.3.8.7). Catalysed by acyl-CoA dehydrogenase: Gal_02947, Gal_01047, Gal_02024, Gal_02200, Gal_03489.
26) Crotonoyl-CoA <=> (S)-3-Hydroxybutanoyl-CoA. (S)-3-Hydroxybutanoyl-CoA <=> Crotonoyl-CoA + H2O (R03026, EC 4.2.1.17). Catalysed by 3-hydroxyacyl-CoA dehydrogenase / enoyl-CoA hydratase / 3-hydroxybutyryl-CoA epimerase: Gal_02203.
27) (S)-3-Hydroxybutanoyl-CoA <=> Acetoacetyl-CoA. (S)-3-Hydroxybutanoyl-CoA + NAD+ <=> Acetoacetyl-CoA + NADH + H+ (R01975, EC 1.1.1.35). Catalysed by 3-hydroxyacyl-CoA dehydrogenase / enoyl-CoA hydratase / 3-hydroxybutyryl-CoA epimerase: Gal_02203; 3-hydroxyacyl-CoA dehydrogenase: Gal_03091.
28) Acetoacetyl-CoA <=> Acetyl-CoA. 2 Acetyl-CoA <=> CoA + Acetoacetyl-CoA (R00238, EC 2.3.1.16, 2.3.1.9). Catalysed by acetyl-CoA C-acetyltransferase: Gal_03162, Gal_02202, Gal_03502, Gal_03377, Gal_03090.

Further reactions:
- Hexadecanoic acid <=> Palmitoyl-CoA. ATP + Hexadecanoic acid + CoA <=> AMP + Palmitoyl-CoA + Diphosphate (R01280, EC 6.2.1.3). Catalysed by long-chain-fatty-acid---CoA ligase: Gal_03243, Gal_03324, Gal_03086.
- (S)-3-Hydroxybutanoyl-CoA <=> (R)-3-Hydroxybutanoyl-CoA (R03276, EC 5.1.2.3). Catalysed by 3-hydroxyacyl-CoA dehydrogenase / enoyl-CoA hydratase / 3-hydroxybutyryl-CoA epimerase: Gal_02203.
- Glutaryl-CoA => Crotonoyl-CoA. Glutaryl-CoA + FAD <=> FADH2 + Crotonoyl-CoA + CO2 (R02487, EC 1.3.8.6). Catalysed by glutaryl-CoA dehydrogenase: Gal_01830.
- Primary alcohol <=> Aldehyde. Primary alcohol + NAD+ <=> Aldehyde + NADH + H+ (R00623, EC 1.1.1.1). Catalysed by S-(hydroxymethyl)glutathione dehydrogenase / alcohol dehydrogenase: Gal_03255.
- Aldehyde <=> Fatty acid. Aldehyde + NAD+ + H2O <=> Fatty acid + NADH + H+ (R00631, EC 1.2.1.3). Catalysed by aldehyde dehydrogenase (NAD+): Gal_00036, Gal_03746, Gal_04271, Gal_03362, Gal_03341, Gal_03874.
- Fatty acid => omega-Hydroxy fatty acid. Fatty acid + Oxygen + 2 Reduced rubredoxin + 2 H+ <=> omega-Hydroxy fatty acid + 2 Oxidized rubredoxin + H2O (R01347, EC 1.14.15.3). Catalysed by alkane 1-monooxygenase: Gal_03414.
- Oxidized rubredoxin => Reduced rubredoxin. 2 Reduced rubredoxin + NAD+ + H+ <=> 2 Oxidized rubredoxin + NADH (R02000, EC 1.18.1.3). Catalysed by 3-phenylpropionate/trans-cinnamate dioxygenase ferredoxin reductase component: Gal_00503.
- Reduced rubredoxin + Alkane => Primary alcohol + Oxidized rubredoxin. Alkane + 2 Reduced rubredoxin + Oxygen + 2 H+ <=> 2 Oxidized rubredoxin + Primary alcohol + H2O (R02281, EC 1.14.15.3). Catalysed by alkane 1-monooxygenase: Gal_03414.

Modules complete in this genome:
- beta-Oxidation, acyl-CoA synthesis (M00086)
- beta-Oxidation (M00087)
